Steroid degradation - Yersinia rohdei
KEGG pathway yro00984
Organism: Yersinia rohdei (Prokaryotes > Bacteria > Enterobacteria > Yersinia)
Derived from the reference map by orthology, which does not show that the pathway is active here.
Class: Metabolism > Xenobiotics biodegradation and metabolism

[Reactions]
3-[(3aS,4S,5R,7aS)-5-Hydroxy-7a-methyl-1-oxooctahydro-1H-inden-4-yl]-3-oxopropanoyl-CoA => Acetyl-CoA + (3aS,4S,5R,7aS)-5-Hydroxy-7a-methyl-1-oxooctahydro-1H-indene-4-carboxyl-CoA. 3-[(3aS,4S,5R,7aS)-5-Hydroxy-7a-methyl-1-oxooctahydro-1H-inden-4-yl]-3-oxopropanoyl-CoA + CoA <=> (3aS,4S,5R,7aS)-5-Hydroxy-7a-methyl-1-oxooctahydro-1H-indene-4-carboxyl-CoA + Acetyl-CoA (R13479, EC 2.3.1.16). Catalysed by acetyl-CoA acyltransferase: fadI (CH64_1266), fadA (CH64_2858).
9-Carboxy-6-methyl-3,7-dioxononanoyl-CoA => Acetyl-CoA + 7-Carboxy-4-methyl-5-oxoheptanoyl-CoA. 9-Carboxy-6-methyl-3,7-dioxononanoyl-CoA + CoA <=> 7-Carboxy-4-methyl-5-oxoheptanoyl-CoA + Acetyl-CoA (R13483, EC 2.3.1.16). Catalysed by acetyl-CoA acyltransferase: fadI, fadA.
3,24-Dioxocholest-4-en-26-oyl-CoA => Propanoyl-CoA + 3-Oxochol-4-en-24-oyl-CoA. 3,24-Dioxocholest-4-en-26-oyl-CoA + CoA <=> 3-Oxochol-4-en-24-oyl-CoA + Propanoyl-CoA (R13467, EC 2.3.1.16). Catalysed by acetyl-CoA acyltransferase: fadI, fadA.
3,22-Dioxochol-4-en-24-oyl-CoA => Acetyl-CoA + 3-Oxopregnene-20-carboxyl-CoA. 3,22-Dioxochol-4-en-24-oyl-CoA + CoA <=> 3-Oxopregnene-20-carboxyl-CoA + Acetyl-CoA (R13471, EC 2.3.1.16). Catalysed by acetyl-CoA acyltransferase: fadI, fadA.
